One subsystem of allMatrix (Yeast-Species-GEMs, otherchanges), a genome-scale metabolic model of Saccharomyces cerevisiae S288C: 572 reactions and 37 genes (part 5 of 5).

434. PS decarboxylase (1-18:1, 2-16:1), Golgi membrane, EC 4.1.1.65
   H+ + phosphatidyl-L-serine (1-18:1, 2-16:1) => CO2 + phosphatidylethanolamine (1-18:1, 2-16:1)  (Golgi membrane)
   Genes: PSD2 [YGR170W]

435. PS decarboxylase (1-16:0, 2-18:1), Golgi membrane, EC 4.1.1.65
   H+ + phosphatidyl-L-serine (1-16:0, 2-18:1) => CO2 + phosphatidylethanolamine (1-16:0, 2-18:1)  (Golgi membrane)
   Genes: PSD2 [YGR170W]

436. PS decarboxylase (1-16:1, 2-18:1), Golgi membrane, EC 4.1.1.65
   H+ + phosphatidyl-L-serine (1-16:1, 2-18:1) => CO2 + phosphatidylethanolamine (1-16:1, 2-18:1)  (Golgi membrane)
   Genes: PSD2 [YGR170W]

437. PS decarboxylase (1-18:0, 2-18:1), Golgi membrane, EC 4.1.1.65
   H+ + phosphatidyl-L-serine (1-18:0, 2-18:1) => CO2 + phosphatidylethanolamine (1-18:0, 2-18:1)  (Golgi membrane)
   Genes: PSD2 [YGR170W]

438. PS decarboxylase (1-18:1, 2-18:1), Golgi membrane, EC 4.1.1.65
   H+ + phosphatidyl-L-serine (1-18:1, 2-18:1) => CO2 + phosphatidylethanolamine (1-18:1, 2-18:1)  (Golgi membrane)
   Genes: PSD2 [YGR170W]

439. PS decarboxylase (1-16:0, 2-16:1), vacuolar membrane, EC 4.1.1.65
   phosphatidyl-L-serine (1-16:0, 2-16:1) + H+ => CO2 + phosphatidylethanolamine (1-16:0, 2-16:1)  (vacuolar membrane)
   Genes: PSD2 [YGR170W]

440. PS decarboxylase (1-16:1, 2-16:1), vacuolar membrane, EC 4.1.1.65
   H+ + phosphatidyl-L-serine (1-16:1, 2-16:1) => CO2 + phosphatidylethanolamine (1-16:1, 2-16:1)  (vacuolar membrane)
   Genes: PSD2 [YGR170W]

441. PS decarboxylase (1-18:0, 2-16:1), vacuolar membrane, EC 4.1.1.65
   H+ + phosphatidyl-L-serine (1-18:0, 2-16:1) => CO2 + phosphatidylethanolamine (1-18:0, 2-16:1)  (vacuolar membrane)
   Genes: PSD2 [YGR170W]

442. PS decarboxylase (1-18:1, 2-16:1), vacuolar membrane, EC 4.1.1.65
   H+ + phosphatidyl-L-serine (1-18:1, 2-16:1) => CO2 + phosphatidylethanolamine (1-18:1, 2-16:1)  (vacuolar membrane)
   Genes: PSD2 [YGR170W]

443. PS decarboxylase (1-16:0, 2-18:1), vacuolar membrane, EC 4.1.1.65
   H+ + phosphatidyl-L-serine (1-16:0, 2-18:1) => CO2 + phosphatidylethanolamine (1-16:0, 2-18:1)  (vacuolar membrane)
   Genes: PSD2 [YGR170W]

444. PS decarboxylase (1-16:1, 2-18:1), vacuolar membrane, EC 4.1.1.65
   H+ + phosphatidyl-L-serine (1-16:1, 2-18:1) => CO2 + phosphatidylethanolamine (1-16:1, 2-18:1)  (vacuolar membrane)
   Genes: PSD2 [YGR170W]

445. PS decarboxylase (1-18:0, 2-18:1), vacuolar membrane, EC 4.1.1.65
   H+ + phosphatidyl-L-serine (1-18:0, 2-18:1) => CO2 + phosphatidylethanolamine (1-18:0, 2-18:1)  (vacuolar membrane)
   Genes: PSD2 [YGR170W]

446. PS decarboxylase (1-18:1, 2-18:1), vacuolar membrane, EC 4.1.1.65
   H+ + phosphatidyl-L-serine (1-18:1, 2-18:1) => CO2 + phosphatidylethanolamine (1-18:1, 2-18:1)  (vacuolar membrane)
   Genes: PSD2 [YGR170W]

447. PC phospholipase B (1-16:0, 2-16:1), cell envelope, EC 3.1.1.5
   phosphatidylcholine (1-16:0, 2-16:1) + H2O => H+ + 1-acylglycerophosphocholine (16:0) + palmitoleate  (cell envelope)
   Genes: PLB2 [YMR006C]

448. LPC phospholipase B (16:0), cell envelope, EC 3.1.1.5
   H2O + 1-acylglycerophosphocholine (16:0) => H+ + sn-glycero-3-phosphocholine + palmitate  (cell envelope)
   Genes: PLB2 [YMR006C]

449. PC phospholipase B (1-16:1, 2-16:1), cell envelope, EC 3.1.1.5
   H2O + phosphatidylcholine (1-16:1, 2-16:1) => H+ + palmitoleate + 1-acylglycerophosphocholine (16:1)  (cell envelope)
   Genes: PLB2 [YMR006C]

450. LPC phospholipase B (16:1), cell envelope, EC 3.1.1.5
   H2O + 1-acylglycerophosphocholine (16:1) => H+ + sn-glycero-3-phosphocholine + palmitoleate  (cell envelope)
   Genes: PLB2 [YMR006C]

451. PC phospholipase B (1-18:0, 2-16:1), cell envelope, EC 3.1.1.5
   H2O + phosphatidylcholine (1-18:0, 2-16:1) => H+ + palmitoleate + 1-acylglycerophosphocholine (18:0)  (cell envelope)
   Genes: PLB2 [YMR006C]

452. LPC phospholipase B (18:0), cell envelope, EC 3.1.1.5
   H2O + 1-acylglycerophosphocholine (18:0) => H+ + sn-glycero-3-phosphocholine + stearate  (cell envelope)
   Genes: PLB2 [YMR006C]

453. PC phospholipase B (1-18:1, 2-16:1), cell envelope, EC 3.1.1.5
   H2O + phosphatidylcholine (1-18:1, 2-16:1) => H+ + palmitoleate + 1-acylglycerophosphocholine (18:1)  (cell envelope)
   Genes: PLB2 [YMR006C]

454. LPC phospholipase B (18:1), cell envelope, EC 3.1.1.5
   H2O + 1-acylglycerophosphocholine (18:1) => H+ + sn-glycero-3-phosphocholine + oleate  (cell envelope)
   Genes: PLB2 [YMR006C]

455. PC phospholipase B (1-16:0, 2-18:1), cell envelope, EC 3.1.1.5
   H2O + phosphatidylcholine (1-16:0, 2-18:1) => H+ + 1-acylglycerophosphocholine (16:0) + oleate  (cell envelope)
   Genes: PLB2 [YMR006C]

456. PC phospholipase B (1-16:1, 2-18:1), cell envelope, EC 3.1.1.5
   H2O + phosphatidylcholine (1-16:1, 2-18:1) => H+ + 1-acylglycerophosphocholine (16:1) + oleate  (cell envelope)
   Genes: PLB2 [YMR006C]

457. PC phospholipase B (1-18:0, 2-18:1), cell envelope, EC 3.1.1.5
   H2O + phosphatidylcholine (1-18:0, 2-18:1) => H+ + 1-acylglycerophosphocholine (18:0) + oleate  (cell envelope)
   Genes: PLB2 [YMR006C]

458. PC phospholipase B (1-18:1, 2-18:1), cell envelope, EC 3.1.1.5
   H2O + phosphatidylcholine (1-18:1, 2-18:1) => H+ + 1-acylglycerophosphocholine (18:1) + oleate  (cell envelope)
   Genes: PLB2 [YMR006C]

459. PE phospholipase B (1-16:0, 2-16:1), cell envelope, EC 3.1.1.5
   H2O + phosphatidylethanolamine (1-16:0, 2-16:1) => H+ + palmitoleate + 1-acylglycerophosphoethanolamine (16:0)  (cell envelope)
   Genes: PLB2 [YMR006C]

460. LPE phospholipase B (16:0), cell envelope, EC 3.1.1.5
   H2O + 1-acylglycerophosphoethanolamine (16:0) => H+ + palmitate + sn-glycero-3-phosphoethanolamine  (cell envelope)
   Genes: PLB2 [YMR006C]

461. PE phospholipase B (1-16:1, 2-16:1), cell envelope, EC 3.1.1.5
   H2O + phosphatidylethanolamine (1-16:1, 2-16:1) => H+ + palmitoleate + 1-acylglycerophosphoethanolamine (16:1)  (cell envelope)
   Genes: PLB2 [YMR006C]

462. LPE phospholipase B (16:1), cell envelope, EC 3.1.1.5
   H2O + 1-acylglycerophosphoethanolamine (16:1) => H+ + palmitoleate + sn-glycero-3-phosphoethanolamine  (cell envelope)
   Genes: PLB2 [YMR006C]

463. PE phospholipase B (1-18:0, 2-16:1), cell envelope, EC 3.1.1.5
   H2O + phosphatidylethanolamine (1-18:0, 2-16:1) => H+ + palmitoleate + 1-acylglycerophosphoethanolamine (18:0)  (cell envelope)
   Genes: PLB2 [YMR006C]

464. LPE phospholipase B (18:0), cell envelope, EC 3.1.1.5
   H2O + 1-acylglycerophosphoethanolamine (18:0) => H+ + stearate + sn-glycero-3-phosphoethanolamine  (cell envelope)
   Genes: PLB2 [YMR006C]

465. PE phospholipase B (1-18:1, 2-16:1), cell envelope, EC 3.1.1.5
   H2O + phosphatidylethanolamine (1-18:1, 2-16:1) => H+ + palmitoleate + 1-acylglycerophosphoethanolamine (18:1)  (cell envelope)
   Genes: PLB2 [YMR006C]

466. LPE phospholipase B (18:1), cell envelope, EC 3.1.1.5
   H2O + 1-acylglycerophosphoethanolamine (18:1) => H+ + oleate + sn-glycero-3-phosphoethanolamine  (cell envelope)
   Genes: PLB2 [YMR006C]

467. PE phospholipase B (1-16:0, 2-18:1), cell envelope, EC 3.1.1.5
   H2O + phosphatidylethanolamine (1-16:0, 2-18:1) => H+ + oleate + 1-acylglycerophosphoethanolamine (16:0)  (cell envelope)
   Genes: PLB2 [YMR006C]

468. PE phospholipase B (1-16:1, 2-18:1), cell envelope, EC 3.1.1.5
   H2O + phosphatidylethanolamine (1-16:1, 2-18:1) => H+ + oleate + 1-acylglycerophosphoethanolamine (16:1)  (cell envelope)
   Genes: PLB2 [YMR006C]

469. PE phospholipase B (1-18:0, 2-18:1), cell envelope, EC 3.1.1.5
   H2O + phosphatidylethanolamine (1-18:0, 2-18:1) => H+ + oleate + 1-acylglycerophosphoethanolamine (18:0)  (cell envelope)
   Genes: PLB2 [YMR006C]

470. PE phospholipase B (1-18:1, 2-18:1), cell envelope, EC 3.1.1.5
   H2O + phosphatidylethanolamine (1-18:1, 2-18:1) => H+ + oleate + 1-acylglycerophosphoethanolamine (18:1)  (cell envelope)
   Genes: PLB2 [YMR006C]

471. PS phospholipase B (1-16:0, 2-16:1), cell envelope, EC 3.1.1.5
   H2O + phosphatidyl-L-serine (1-16:0, 2-16:1) => H+ + palmitoleate + 1-acylglycerophosphoserine (16:0)  (cell envelope)
   Genes: PLB2 [YMR006C]

472. LPS phospholipase B (16:0), cell envelope, EC 3.1.1.5
   H2O + 1-acylglycerophosphoserine (16:0) => H+ + palmitate + sn-glycero-3-phosphoserine  (cell envelope)
   Genes: PLB2 [YMR006C]

473. PS phospholipase B (1-16:1, 2-16:1), cell envelope, EC 3.1.1.5
   H2O + phosphatidyl-L-serine (1-16:1, 2-16:1) => H+ + palmitoleate + 1-acylglycerophosphoserine (16:1)  (cell envelope)
   Genes: PLB2 [YMR006C]

474. LPS phospholipase B (16:1), cell envelope, EC 3.1.1.5
   H2O + 1-acylglycerophosphoserine (16:1) => H+ + palmitoleate + sn-glycero-3-phosphoserine  (cell envelope)
   Genes: PLB2 [YMR006C]

475. PS phospholipase B (1-18:0, 2-16:1), cell envelope, EC 3.1.1.5
   H2O + phosphatidyl-L-serine (1-18:0, 2-16:1) => H+ + palmitoleate + 1-acylglycerophosphoserine (18:0)  (cell envelope)
   Genes: PLB2 [YMR006C]

476. LPS phospholipase B (18:0), cell envelope, EC 3.1.1.5
   H2O + 1-acylglycerophosphoserine (18:0) => H+ + stearate + sn-glycero-3-phosphoserine  (cell envelope)
   Genes: PLB2 [YMR006C]

477. PS phospholipase B (1-18:1, 2-16:1), cell envelope, EC 3.1.1.5
   H2O + phosphatidyl-L-serine (1-18:1, 2-16:1) => H+ + palmitoleate + 1-acylglycerophosphoserine (18:1)  (cell envelope)
   Genes: PLB2 [YMR006C]

478. LPS phospholipase B (18:1), cell envelope, EC 3.1.1.5
   H2O + 1-acylglycerophosphoserine (18:1) => H+ + oleate + sn-glycero-3-phosphoserine  (cell envelope)
   Genes: PLB2 [YMR006C]

479. PS phospholipase B (1-16:0, 2-18:1), cell envelope, EC 3.1.1.5
   H2O + phosphatidyl-L-serine (1-16:0, 2-18:1) => H+ + oleate + 1-acylglycerophosphoserine (16:0)  (cell envelope)
   Genes: PLB2 [YMR006C]

480. PS phospholipase B (1-16:1, 2-18:1), cell envelope, EC 3.1.1.5
   H2O + phosphatidyl-L-serine (1-16:1, 2-18:1) => H+ + oleate + 1-acylglycerophosphoserine (16:1)  (cell envelope)
   Genes: PLB2 [YMR006C]

481. PS phospholipase B (1-18:0, 2-18:1), cell envelope, EC 3.1.1.5
   H2O + phosphatidyl-L-serine (1-18:0, 2-18:1) => H+ + oleate + 1-acylglycerophosphoserine (18:0)  (cell envelope)
   Genes: PLB2 [YMR006C]

482. PS phospholipase B (1-18:1, 2-18:1), cell envelope, EC 3.1.1.5
   H2O + phosphatidyl-L-serine (1-18:1, 2-18:1) => H+ + oleate + 1-acylglycerophosphoserine (18:1)  (cell envelope)
   Genes: PLB2 [YMR006C]

483. PI phospholipase B (1-16:0, 2-16:1), cell envelope, EC 3.1.1.5
   1-phosphatidyl-1D-myo-inositol (1-16:0, 2-16:1) + H2O => H+ + palmitoleate + 1-acylglycerophosphoinositol (16:0)  (cell envelope)
   Genes: PLB2 [YMR006C]

484. LPI phospholipase B (16:0), cell envelope, EC 3.1.1.5
   H2O + 1-acylglycerophosphoinositol (16:0) => H+ + palmitate + 1-(sn-glycero-3-phospho)-1D-myo-inositol  (cell envelope)
   Genes: PLB2 [YMR006C]

485. PI phospholipase B (1-16:1, 2-16:1), cell envelope, EC 3.1.1.5
   1-phosphatidyl-1D-myo-inositol (1-16:1, 2-16:1) + H2O => H+ + palmitoleate + 1-acylglycerophosphoinositol (16:1)  (cell envelope)
   Genes: PLB2 [YMR006C]

486. LPI phospholipase B (16:1), cell envelope, EC 3.1.1.5
   H2O + 1-acylglycerophosphoinositol (16:1) => H+ + palmitoleate + 1-(sn-glycero-3-phospho)-1D-myo-inositol  (cell envelope)
   Genes: PLB2 [YMR006C]

487. PI phospholipase B (1-18:0, 2-16:1), cell envelope, EC 3.1.1.5
   1-phosphatidyl-1D-myo-inositol (1-18:0, 2-16:1) + H2O => H+ + palmitoleate + 1-acylglycerophosphoinositol (18:0)  (cell envelope)
   Genes: PLB2 [YMR006C]

488. LPI phospholipase B (18:0), cell envelope, EC 3.1.1.5
   H2O + 1-acylglycerophosphoinositol (18:0) => H+ + stearate + 1-(sn-glycero-3-phospho)-1D-myo-inositol  (cell envelope)
   Genes: PLB2 [YMR006C]

489. PI phospholipase B (1-18:1, 2-16:1), cell envelope, EC 3.1.1.5
   1-phosphatidyl-1D-myo-inositol (1-18:1, 2-16:1) + H2O => H+ + palmitoleate + 1-acylglycerophosphoinositol (18:1)  (cell envelope)
   Genes: PLB2 [YMR006C]

490. LPI phospholipase B (18:1), cell envelope, EC 3.1.1.5
   H2O + 1-acylglycerophosphoinositol (18:1) => H+ + oleate + 1-(sn-glycero-3-phospho)-1D-myo-inositol  (cell envelope)
   Genes: PLB2 [YMR006C]

491. PI phospholipase B (1-16:0, 2-18:1), cell envelope, EC 3.1.1.5
   1-phosphatidyl-1D-myo-inositol (1-16:0, 2-18:1) + H2O => H+ + oleate + 1-acylglycerophosphoinositol (16:0)  (cell envelope)
   Genes: PLB2 [YMR006C]

492. PI phospholipase B (1-16:1, 2-18:1), cell envelope, EC 3.1.1.5
   1-phosphatidyl-1D-myo-inositol (1-16:1, 2-18:1) + H2O => H+ + oleate + 1-acylglycerophosphoinositol (16:1)  (cell envelope)
   Genes: PLB2 [YMR006C]

493. PI phospholipase B (1-18:0, 2-18:1), cell envelope, EC 3.1.1.5
   1-phosphatidyl-1D-myo-inositol (1-18:0, 2-18:1) + H2O => H+ + oleate + 1-acylglycerophosphoinositol (18:0)  (cell envelope)
   Genes: PLB2 [YMR006C]

494. PI phospholipase B (1-18:1, 2-18:1), cell envelope, EC 3.1.1.5
   1-phosphatidyl-1D-myo-inositol (1-18:1, 2-18:1) + H2O => H+ + oleate + 1-acylglycerophosphoinositol (18:1)  (cell envelope)
   Genes: PLB2 [YMR006C]

495. PC phospholipase D (1-16:0, 2-16:1), cell envelope, EC 3.1.4.4
   phosphatidylcholine (1-16:0, 2-16:1) + H2O => choline + H+ + phosphatidate (1-16:0, 2-16:1)  (cell envelope)
   Genes: SPO14 [YKR031C]

496. PC phospholipase D (1-16:1, 2-16:1), cell envelope, EC 3.1.4.4
   H2O + phosphatidylcholine (1-16:1, 2-16:1) => choline + H+ + phosphatidate (1-16:1, 2-16:1)  (cell envelope)
   Genes: SPO14 [YKR031C]

497. PC phospholipase D (1-18:0, 2-16:1), cell envelope, EC 3.1.4.4
   H2O + phosphatidylcholine (1-18:0, 2-16:1) => choline + H+ + phosphatidate (1-18:0, 2-16:1)  (cell envelope)
   Genes: SPO14 [YKR031C]

498. PC phospholipase D (1-18:1, 2-16:1), cell envelope, EC 3.1.4.4
   H2O + phosphatidylcholine (1-18:1, 2-16:1) => choline + H+ + phosphatidate (1-18:1, 2-16:1)  (cell envelope)
   Genes: SPO14 [YKR031C]

499. PC phospholipase D (1-16:0, 2-18:1), cell envelope, EC 3.1.4.4
   H2O + phosphatidylcholine (1-16:0, 2-18:1) => choline + H+ + phosphatidate (1-16:0, 2-18:1)  (cell envelope)
   Genes: SPO14 [YKR031C]

500. PC phospholipase D (1-16:1, 2-18:1), cell envelope, EC 3.1.4.4
   H2O + phosphatidylcholine (1-16:1, 2-18:1) => choline + H+ + phosphatidate (1-16:1, 2-18:1)  (cell envelope)
   Genes: SPO14 [YKR031C]

501. PC phospholipase D (1-18:0, 2-18:1), cell envelope, EC 3.1.4.4
   H2O + phosphatidylcholine (1-18:0, 2-18:1) => choline + H+ + phosphatidate (1-18:0, 2-18:1)  (cell envelope)
   Genes: SPO14 [YKR031C]

502. PC phospholipase D (1-18:1, 2-18:1), cell envelope, EC 3.1.4.4
   H2O + phosphatidylcholine (1-18:1, 2-18:1) => choline + H+ + phosphatidate (1-18:1, 2-18:1)  (cell envelope)
   Genes: SPO14 [YKR031C]

503. DGPP phosphatase (1-16:0, 2-16:1), vacuolar membrane, EC 3.1.3.4, 3.1.3.81
   H2O + 1,2-diacylglycerol 3-diphosphate (1-16:0, 2-16:1) => phosphatidate (1-16:0, 2-16:1) + phosphate + H+  (vacuolar membrane)
   Genes: DPP1 [YDR284C]

504. PA phosphatase (1-16:0, 2-16:1), vacuolar membrane, EC 3.1.3.4, 3.1.3.81
   phosphatidate (1-16:0, 2-16:1) + H2O => phosphate + diglyceride (1-16:0, 2-16:1)  (vacuolar membrane)
   Genes: DPP1 [YDR284C]

505. DGPP phosphatase (1-16:1, 2-16:1), vacuolar membrane, EC 3.1.3.4, 3.1.3.81
   H2O + 1,2-diacylglycerol 3-diphosphate (1-16:1, 2-16:1) => phosphate + phosphatidate (1-16:1, 2-16:1) + H+  (vacuolar membrane)
   Genes: DPP1 [YDR284C]

506. PA phosphatase (1-16:1, 2-16:1), vacuolar membrane, EC 3.1.3.4, 3.1.3.81
   H2O + phosphatidate (1-16:1, 2-16:1) => phosphate + diglyceride (1-16:1, 2-16:1)  (vacuolar membrane)
   Genes: DPP1 [YDR284C]

507. DGPP phosphatase (1-18:0, 2-16:1), vacuolar membrane, EC 3.1.3.4, 3.1.3.81
   H2O + 1,2-diacylglycerol 3-diphosphate (1-18:0, 2-16:1) => phosphate + phosphatidate (1-18:0, 2-16:1) + H+  (vacuolar membrane)
   Genes: DPP1 [YDR284C]

508. PA phosphatase (1-18:0, 2-16:1), vacuolar membrane, EC 3.1.3.4, 3.1.3.81
   H2O + phosphatidate (1-18:0, 2-16:1) => phosphate + diglyceride (1-18:0, 2-16:1)  (vacuolar membrane)
   Genes: DPP1 [YDR284C]

509. DGPP phosphatase (1-18:1, 2-16:1), vacuolar membrane, EC 3.1.3.4, 3.1.3.81
   H2O + 1,2-diacylglycerol 3-diphosphate (1-18:1, 2-16:1) => phosphate + phosphatidate (1-18:1, 2-16:1) + H+  (vacuolar membrane)
   Genes: DPP1 [YDR284C]

510. PA phosphatase (1-18:1, 2-16:1), vacuolar membrane, EC 3.1.3.4, 3.1.3.81
   H2O + phosphatidate (1-18:1, 2-16:1) => phosphate + diglyceride (1-18:1, 2-16:1)  (vacuolar membrane)
   Genes: DPP1 [YDR284C]

511. DGPP phosphatase (1-16:0, 2-18:1), vacuolar membrane, EC 3.1.3.4, 3.1.3.81
   H2O + 1,2-diacylglycerol 3-diphosphate (1-16:0, 2-18:1) => phosphate + phosphatidate (1-16:0, 2-18:1) + H+  (vacuolar membrane)
   Genes: DPP1 [YDR284C]

512. PA phosphatase (1-16:0, 2-18:1), vacuolar membrane, EC 3.1.3.4, 3.1.3.81
   H2O + phosphatidate (1-16:0, 2-18:1) => phosphate + diglyceride (1-16:0, 2-18:1)  (vacuolar membrane)
   Genes: DPP1 [YDR284C]

513. DGPP phosphatase (1-16:1, 2-18:1), vacuolar membrane, EC 3.1.3.4, 3.1.3.81
   H2O + 1,2-diacylglycerol 3-diphosphate (1-16:1, 2-18:1) => phosphate + phosphatidate (1-16:1, 2-18:1) + H+  (vacuolar membrane)
   Genes: DPP1 [YDR284C]

514. PA phosphatase (1-16:1, 2-18:1), vacuolar membrane, EC 3.1.3.4, 3.1.3.81
   H2O + phosphatidate (1-16:1, 2-18:1) => phosphate + diglyceride (1-16:1, 2-18:1)  (vacuolar membrane)
   Genes: DPP1 [YDR284C]

515. DGPP phosphatase (1-18:0, 2-18:1), vacuolar membrane, EC 3.1.3.4, 3.1.3.81
   H2O + 1,2-diacylglycerol 3-diphosphate (1-18:0, 2-18:1) => phosphate + phosphatidate (1-18:0, 2-18:1) + H+  (vacuolar membrane)
   Genes: DPP1 [YDR284C]

516. PA phosphatase (1-18:0, 2-18:1), vacuolar membrane, EC 3.1.3.4, 3.1.3.81
   H2O + phosphatidate (1-18:0, 2-18:1) => phosphate + diglyceride (1-18:0, 2-18:1)  (vacuolar membrane)
   Genes: DPP1 [YDR284C]

517. DGPP phosphatase (1-18:1, 2-18:1), vacuolar membrane, EC 3.1.3.4, 3.1.3.81
   H2O + 1,2-diacylglycerol 3-diphosphate (1-18:1, 2-18:1) => phosphate + phosphatidate (1-18:1, 2-18:1) + H+  (vacuolar membrane)
   Genes: DPP1 [YDR284C]

518. PA phosphatase (1-18:1, 2-18:1), vacuolar membrane, EC 3.1.3.4, 3.1.3.81
   H2O + phosphatidate (1-18:1, 2-18:1) => phosphate + diglyceride (1-18:1, 2-18:1)  (vacuolar membrane)
   Genes: DPP1 [YDR284C]

519. lysoPA phosphatase (16:0), vacuolar membrane, EC 3.1.3.4, 3.1.3.81
   H2O + 1-acyl-sn-glycerol 3-phosphate (16:0) => phosphate + 1-monoglyceride (16:0)  (vacuolar membrane)
   Genes: DPP1 [YDR284C]

520. lysoPA phosphatase (16:1), vacuolar membrane, EC 3.1.3.4, 3.1.3.81
   H2O + 1-acyl-sn-glycerol 3-phosphate (16:1) => phosphate + 1-monoglyceride (16:1)  (vacuolar membrane)
   Genes: DPP1 [YDR284C]

521. lysoPA phosphatase (18:0), vacuolar membrane, EC 3.1.3.4, 3.1.3.81
   H2O + 1-acyl-sn-glycerol 3-phosphate (18:0) => phosphate + 1-monoglyceride (18:0)  (vacuolar membrane)
   Genes: DPP1 [YDR284C]

522. lysoPA phosphatase (18:1), vacuolar membrane, EC 3.1.3.4, 3.1.3.81
   H2O + 1-acyl-sn-glycerol 3-phosphate (18:1) => phosphate + 1-monoglyceride (18:1)  (vacuolar membrane)
   Genes: DPP1 [YDR284C]

523. TAG lipase (1-16:0, 2-16:1, 3-16:0), lipid particle, EC 3.1.1.-, 3.1.1.3
   triglyceride (1-16:0, 2-16:1, 3-16:0) + H2O => H+ + palmitate + diglyceride (1-16:0, 2-16:1)  (lipid particle)
   Genes: LDH1 [YBR204C] or TGL4 [YKR089C] or TGL3 [YMR313C] or ATG15 [YCR068W]

524. TAG lipase (1-16:0, 2-16:1, 3-16:1), lipid particle, EC 3.1.1.-, 3.1.1.3
   triglyceride (1-16:0, 2-16:1, 3-16:1) + H2O => H+ + palmitoleate + diglyceride (1-16:0, 2-16:1)  (lipid particle)
   Genes: LDH1 [YBR204C] or TGL4 [YKR089C] or TGL3 [YMR313C]

525. TAG lipase (1-16:0, 2-16:1, 3-18:0), lipid particle, EC 3.1.1.-, 3.1.1.3
   triglyceride (1-16:0, 2-16:1, 3-18:0) + H2O => H+ + stearate + diglyceride (1-16:0, 2-16:1)  (lipid particle)
   Genes: LDH1 [YBR204C] or TGL4 [YKR089C] or TGL3 [YMR313C]

526. TAG lipase (1-16:0, 2-16:1, 3-18:1), lipid particle, EC 3.1.1.-, 3.1.1.3
   triglyceride (1-16:0, 2-16:1, 3-18:1) + H2O => H+ + oleate + diglyceride (1-16:0, 2-16:1)  (lipid particle)
   Genes: LDH1 [YBR204C] or TGL4 [YKR089C] or TGL3 [YMR313C]

527. TAG lipase (1-16:1, 2-16:1, 3-16:0), lipid particle, EC 3.1.1.-, 3.1.1.3
   triglyceride (1-16:1, 2-16:1, 3-16:0) + H2O => H+ + palmitate + diglyceride (1-16:1, 2-16:1)  (lipid particle)
   Genes: LDH1 [YBR204C] or TGL4 [YKR089C] or TGL3 [YMR313C]

528. TAG lipase (1-16:1, 2-16:1, 3-16:1), lipid particle, EC 3.1.1.-, 3.1.1.3
   triglyceride (1-16:1, 2-16:1, 3-16:1) + H2O => H+ + palmitoleate + diglyceride (1-16:1, 2-16:1)  (lipid particle)
   Genes: LDH1 [YBR204C] or TGL4 [YKR089C] or TGL3 [YMR313C]

529. TAG lipase (1-16:1, 2-16:1, 3-18:0), lipid particle, EC 3.1.1.-, 3.1.1.3
   triglyceride (1-16:1, 2-16:1, 3-18:0) + H2O => H+ + stearate + diglyceride (1-16:1, 2-16:1)  (lipid particle)
   Genes: LDH1 [YBR204C] or TGL4 [YKR089C] or TGL3 [YMR313C]

530. TAG lipase (1-16:1, 2-16:1, 3-18:1), lipid particle, EC 3.1.1.-, 3.1.1.3
   triglyceride (1-16:1, 2-16:1, 3-18:1) + H2O => H+ + oleate + diglyceride (1-16:1, 2-16:1)  (lipid particle)
   Genes: LDH1 [YBR204C] or TGL4 [YKR089C] or TGL3 [YMR313C]

531. TAG lipase (1-18:0, 2-16:1, 3-16:0), lipid particle, EC 3.1.1.-, 3.1.1.3
   triglyceride (1-18:0, 2-16:1, 3-16:0) + H2O => H+ + palmitate + diglyceride (1-18:0, 2-16:1)  (lipid particle)
   Genes: LDH1 [YBR204C] or TGL4 [YKR089C] or TGL3 [YMR313C]

532. TAG lipase (1-18:0, 2-16:1, 3-16:1), lipid particle, EC 3.1.1.-, 3.1.1.3
   triglyceride (1-18:0, 2-16:1, 3-16:1) + H2O => H+ + palmitoleate + diglyceride (1-18:0, 2-16:1)  (lipid particle)
   Genes: LDH1 [YBR204C] or TGL4 [YKR089C] or TGL3 [YMR313C]

533. TAG lipase (1-18:0, 2-16:1, 3-18:0), lipid particle, EC 3.1.1.-, 3.1.1.3
   triglyceride (1-18:0, 2-16:1, 3-18:0) + H2O => H+ + stearate + diglyceride (1-18:0, 2-16:1)  (lipid particle)
   Genes: LDH1 [YBR204C] or TGL4 [YKR089C] or TGL3 [YMR313C]

534. TAG lipase (1-18:0, 2-16:1, 3-18:1), lipid particle, EC 3.1.1.-, 3.1.1.3
   triglyceride (1-18:0, 2-16:1, 3-18:1) + H2O => H+ + oleate + diglyceride (1-18:0, 2-16:1)  (lipid particle)
   Genes: LDH1 [YBR204C] or TGL4 [YKR089C] or TGL3 [YMR313C]

535. TAG lipase (1-18:1, 2-16:1, 3-16:0), lipid particle, EC 3.1.1.-, 3.1.1.3
   triglyceride (1-18:1, 2-16:1, 3-16:0) + H2O => H+ + palmitate + diglyceride (1-18:1, 2-16:1)  (lipid particle)
   Genes: LDH1 [YBR204C] or TGL4 [YKR089C] or TGL3 [YMR313C]

536. TAG lipase (1-18:1, 2-16:1, 3-16:1), lipid particle, EC 3.1.1.-, 3.1.1.3
   triglyceride (1-18:1, 2-16:1, 3-16:1) + H2O => H+ + palmitoleate + diglyceride (1-18:1, 2-16:1)  (lipid particle)
   Genes: LDH1 [YBR204C] or TGL4 [YKR089C] or TGL3 [YMR313C]

537. TAG lipase (1-18:1, 2-16:1, 3-18:0), lipid particle, EC 3.1.1.-, 3.1.1.3
   triglyceride (1-18:1, 2-16:1, 3-18:0) + H2O => H+ + stearate + diglyceride (1-18:1, 2-16:1)  (lipid particle)
   Genes: LDH1 [YBR204C] or TGL4 [YKR089C] or TGL3 [YMR313C]

538. TAG lipase (1-18:1, 2-16:1, 3-18:1), lipid particle, EC 3.1.1.-, 3.1.1.3
   triglyceride (1-18:1, 2-16:1, 3-18:1) + H2O => H+ + oleate + diglyceride (1-18:1, 2-16:1)  (lipid particle)
   Genes: LDH1 [YBR204C] or TGL4 [YKR089C] or TGL3 [YMR313C]

539. TAG lipase (1-16:0, 2-18:1, 3-16:0), lipid particle, EC 3.1.1.-, 3.1.1.3
   triglyceride (1-16:0, 2-18:1, 3-16:0) + H2O => H+ + palmitate + diglyceride (1-16:0, 2-18:1)  (lipid particle)
   Genes: LDH1 [YBR204C] or TGL4 [YKR089C] or TGL3 [YMR313C]

540. TAG lipase (1-16:0, 2-18:1, 3-16:1), lipid particle, EC 3.1.1.-, 3.1.1.3
   triglyceride (1-16:0, 2-18:1, 3-16:1) + H2O => H+ + palmitoleate + diglyceride (1-16:0, 2-18:1)  (lipid particle)
   Genes: LDH1 [YBR204C] or TGL4 [YKR089C] or TGL3 [YMR313C]

541. TAG lipase (1-16:0, 2-18:1, 3-18:0), lipid particle, EC 3.1.1.-, 3.1.1.3
   triglyceride (1-16:0, 2-18:1, 3-18:0) + H2O => H+ + stearate + diglyceride (1-16:0, 2-18:1)  (lipid particle)
   Genes: LDH1 [YBR204C] or TGL4 [YKR089C] or TGL3 [YMR313C]

542. TAG lipase (1-16:0, 2-18:1, 3-18:1), lipid particle, EC 3.1.1.-, 3.1.1.3
   triglyceride (1-16:0, 2-18:1, 3-18:1) + H2O => H+ + oleate + diglyceride (1-16:0, 2-18:1)  (lipid particle)
   Genes: LDH1 [YBR204C] or TGL4 [YKR089C] or TGL3 [YMR313C]

543. TAG lipase (1-16:1, 2-18:1, 3-16:0), lipid particle, EC 3.1.1.-, 3.1.1.3
   triglyceride (1-16:1, 2-18:1, 3-16:0) + H2O => H+ + palmitate + diglyceride (1-16:1, 2-18:1)  (lipid particle)
   Genes: LDH1 [YBR204C] or TGL4 [YKR089C] or TGL3 [YMR313C]

544. TAG lipase (1-16:1, 2-18:1, 3-16:1), lipid particle, EC 3.1.1.-, 3.1.1.3
   triglyceride (1-16:1, 2-18:1, 3-16:1) + H2O => H+ + palmitoleate + diglyceride (1-16:1, 2-18:1)  (lipid particle)
   Genes: LDH1 [YBR204C] or TGL4 [YKR089C] or TGL3 [YMR313C]

545. TAG lipase (1-16:1, 2-18:1, 3-18:0), lipid particle, EC 3.1.1.-, 3.1.1.3
   triglyceride (1-16:1, 2-18:1, 3-18:0) + H2O => H+ + stearate + diglyceride (1-16:1, 2-18:1)  (lipid particle)
   Genes: LDH1 [YBR204C] or TGL4 [YKR089C] or TGL3 [YMR313C]

546. TAG lipase (1-16:1, 2-18:1, 3-18:1), lipid particle, EC 3.1.1.-, 3.1.1.3
   triglyceride (1-16:1, 2-18:1, 3-18:1) + H2O => H+ + oleate + diglyceride (1-16:1, 2-18:1)  (lipid particle)
   Genes: LDH1 [YBR204C] or TGL4 [YKR089C] or TGL3 [YMR313C]

547. TAG lipase (1-18:0, 2-18:1, 3-16:0), lipid particle, EC 3.1.1.-, 3.1.1.3
   triglyceride (1-18:0, 2-18:1, 3-16:0) + H2O => H+ + palmitate + diglyceride (1-18:0, 2-18:1)  (lipid particle)
   Genes: LDH1 [YBR204C] or TGL4 [YKR089C] or TGL3 [YMR313C]

548. TAG lipase (1-18:0, 2-18:1, 3-16:1), lipid particle, EC 3.1.1.-, 3.1.1.3
   triglyceride (1-18:0, 2-18:1, 3-16:1) + H2O => H+ + palmitoleate + diglyceride (1-18:0, 2-18:1)  (lipid particle)
   Genes: LDH1 [YBR204C] or TGL4 [YKR089C] or TGL3 [YMR313C]

549. TAG lipase (1-18:0, 2-18:1, 3-18:0), lipid particle, EC 3.1.1.-, 3.1.1.3
   triglyceride (1-18:0, 2-18:1, 3-18:0) + H2O => H+ + stearate + diglyceride (1-18:0, 2-18:1)  (lipid particle)
   Genes: LDH1 [YBR204C] or TGL4 [YKR089C] or TGL3 [YMR313C]

550. TAG lipase (1-18:0, 2-18:1, 3-18:1), lipid particle, EC 3.1.1.-, 3.1.1.3
   triglyceride (1-18:0, 2-18:1, 3-18:1) + H2O => H+ + oleate + diglyceride (1-18:0, 2-18:1)  (lipid particle)
   Genes: LDH1 [YBR204C] or TGL4 [YKR089C] or TGL3 [YMR313C]

551. TAG lipase (1-18:1, 2-18:1, 3-16:0), lipid particle, EC 3.1.1.-, 3.1.1.3
   triglyceride (1-18:1, 2-18:1, 3-16:0) + H2O => H+ + palmitate + diglyceride (1-18:1, 2-18:1)  (lipid particle)
   Genes: LDH1 [YBR204C] or TGL4 [YKR089C] or TGL3 [YMR313C]

552. TAG lipase (1-18:1, 2-18:1, 3-16:1), lipid particle, EC 3.1.1.-, 3.1.1.3
   triglyceride (1-18:1, 2-18:1, 3-16:1) + H2O => H+ + palmitoleate + diglyceride (1-18:1, 2-18:1)  (lipid particle)
   Genes: LDH1 [YBR204C] or TGL4 [YKR089C] or TGL3 [YMR313C]

553. TAG lipase (1-18:1, 2-18:1, 3-18:0), lipid particle, EC 3.1.1.-, 3.1.1.3
   triglyceride (1-18:1, 2-18:1, 3-18:0) + H2O => H+ + stearate + diglyceride (1-18:1, 2-18:1)  (lipid particle)
   Genes: LDH1 [YBR204C] or TGL4 [YKR089C] or TGL3 [YMR313C]

554. TAG lipase (1-18:1, 2-18:1, 3-18:1), lipid particle, EC 3.1.1.-, 3.1.1.3
   triglyceride (1-18:1, 2-18:1, 3-18:1) + H2O => H+ + oleate + diglyceride (1-18:1, 2-18:1)  (lipid particle)
   Genes: LDH1 [YBR204C] or TGL4 [YKR089C] or TGL3 [YMR313C]

555. PC phospholipase A2 (1-16:0, 2-16:1), lipid particle, EC 3.1.1.3
   H2O + phosphatidylcholine (1-16:0, 2-16:1) => H+ + palmitoleate + 1-acylglycerophosphocholine (16:0)  (lipid particle)
   Genes: TGL4 [YKR089C]

556. PC phospholipase A2 (1-16:1, 2-16:1), lipid particle, EC 3.1.1.3
   H2O + phosphatidylcholine (1-16:1, 2-16:1) => H+ + palmitoleate + 1-acylglycerophosphocholine (16:1)  (lipid particle)
   Genes: TGL4 [YKR089C]

557. PC phospholipase A2 (1-18:0, 2-16:1), lipid particle, EC 3.1.1.3
   H2O + phosphatidylcholine (1-18:0, 2-16:1) => H+ + palmitoleate + 1-acylglycerophosphocholine (18:0)  (lipid particle)
   Genes: TGL4 [YKR089C]

558. PC phospholipase A2 (1-18:1, 2-16:1), lipid particle, EC 3.1.1.3
   H2O + phosphatidylcholine (1-18:1, 2-16:1) => H+ + palmitoleate + 1-acylglycerophosphocholine (18:1)  (lipid particle)
   Genes: TGL4 [YKR089C]

559. PC phospholipase A2 (1-16:0, 2-18:1), lipid particle, EC 3.1.1.3
   H2O + phosphatidylcholine (1-16:0, 2-18:1) => H+ + oleate + 1-acylglycerophosphocholine (16:0)  (lipid particle)
   Genes: TGL4 [YKR089C]

560. PC phospholipase A2 (1-16:1, 2-18:1), lipid particle, EC 3.1.1.3
   H2O + phosphatidylcholine (1-16:1, 2-18:1) => H+ + oleate + 1-acylglycerophosphocholine (16:1)  (lipid particle)
   Genes: TGL4 [YKR089C]

561. PC phospholipase A2 (1-18:0, 2-18:1), lipid particle, EC 3.1.1.3
   H2O + phosphatidylcholine (1-18:0, 2-18:1) => H+ + oleate + 1-acylglycerophosphocholine (18:0)  (lipid particle)
   Genes: TGL4 [YKR089C]

562. PC phospholipase A2 (1-18:1, 2-18:1), lipid particle, EC 3.1.1.3
   H2O + phosphatidylcholine (1-18:1, 2-18:1) => H+ + oleate + 1-acylglycerophosphocholine (18:1)  (lipid particle)
   Genes: TGL4 [YKR089C]

563. PE phospholipase A2 (1-16:0, 2-16:1), lipid particle, EC 3.1.1.3
   H2O + phosphatidylethanolamine (1-16:0, 2-16:1) => H+ + palmitoleate + 1-acylglycerophosphoethanolamine (16:0)  (lipid particle)
   Genes: TGL4 [YKR089C]

564. PE phospholipase A2 (1-16:1, 2-16:1), lipid particle, EC 3.1.1.3
   H2O + phosphatidylethanolamine (1-16:1, 2-16:1) => H+ + palmitoleate + 1-acylglycerophosphoethanolamine (16:1)  (lipid particle)
   Genes: TGL4 [YKR089C]

565. PE phospholipase A2 (1-18:0, 2-16:1), lipid particle, EC 3.1.1.3
   H2O + phosphatidylethanolamine (1-18:0, 2-16:1) => H+ + palmitoleate + 1-acylglycerophosphoethanolamine (18:0)  (lipid particle)
   Genes: TGL4 [YKR089C]

566. PE phospholipase A2 (1-18:1, 2-16:1), lipid particle, EC 3.1.1.3
   H2O + phosphatidylethanolamine (1-18:1, 2-16:1) => H+ + palmitoleate + 1-acylglycerophosphoethanolamine (18:1)  (lipid particle)
   Genes: TGL4 [YKR089C]

567. PE phospholipase A2 (1-16:0, 2-18:1), lipid particle, EC 3.1.1.3
   H2O + phosphatidylethanolamine (1-16:0, 2-18:1) => H+ + oleate + 1-acylglycerophosphoethanolamine (16:0)  (lipid particle)
   Genes: TGL4 [YKR089C]

568. PE phospholipase A2 (1-16:1, 2-18:1), lipid particle, EC 3.1.1.3
   H2O + phosphatidylethanolamine (1-16:1, 2-18:1) => H+ + oleate + 1-acylglycerophosphoethanolamine (16:1)  (lipid particle)
   Genes: TGL4 [YKR089C]

569. PE phospholipase A2 (1-18:0, 2-18:1), lipid particle, EC 3.1.1.3
   H2O + phosphatidylethanolamine (1-18:0, 2-18:1) => H+ + oleate + 1-acylglycerophosphoethanolamine (18:0)  (lipid particle)
   Genes: TGL4 [YKR089C]

570. PE phospholipase A2 (1-18:1, 2-18:1), lipid particle, EC 3.1.1.3
   H2O + phosphatidylethanolamine (1-18:1, 2-18:1) => H+ + oleate + 1-acylglycerophosphoethanolamine (18:1)  (lipid particle)
   Genes: TGL4 [YKR089C]

571. glycerol-3-phosphate dehydrogenase (fad), EC 1.1.5.3
   FAD + glycerol 3-phosphate => dihydroxyacetone phosphate + FADH2  (mitochondrion)
   Genes: GUT2 [YIL155C]
   KEGG R00848; MetaNetX MNXR99875

572. glycerol-3-phosphate dehydrogenase (NAD), EC 1.1.1.8
   dihydroxyacetone phosphate + H+ + NADH => glycerol 3-phosphate + NAD  (mitochondrion)
   Genes: GPD2 [YOL059W]
   KEGG R00842; MetaNetX MNXR99876

Subsystem: Glycerophospholipid metabolism